A KEGG organism pathway
Organism: Vibrio gazogenes (Prokaryotes > Bacteria > other Gammaproteobacteria > Vibrio)
Projected from a reference pathway through KEGG orthologs, so not all of it need apply to this organism.

Genes:
* BSQ33_16670: aspartate racemase [K01779; EC 5.1.1.13]

Compounds on the reference map, across all species:
L-Serine; Viomycin; Bleomycin B2; Microcystin LR; Gramicidin S; Pristinamycin IA; Mycosubtilin; Tyrocidine; Fengycin; Surfactin; Lichenysin D; Iturin A; Bacillomycin D; Syringomycin; Bacitracin A; Aminomalonyl-[acp]; Colibactin

Name of this pathway: Nonribosomal peptide structures - Vibrio gazogenes
KEGG pathway vga01054
Class: Metabolism > Metabolism of terpenoids and polyketides
